Heme A biosynthesis in Psychrobacillus soli

Class: Porphyrin-containing compound metabolism. Proteins placed by automatic annotation (unreviewed entries).

Sub-pathway: heme A from heme O
Step 1 of 1: heme a synthase (EC 1.17.99.9). Genes: ctaA (FG383_18460, A0A544SPR9)
  Fe(II)-heme o + 2 A + H2O = Fe(II)-heme a + 2 AH2 [RHEA:63388]
